Pathway: Inositol phosphate metabolism - Hymenobacter aerilatus
KEGG pathway haei00562
Organism: Hymenobacter aerilatus (Prokaryotes > Bacteria > Bacteroidota > Hymenobacter)
Derived from the reference map by orthology, which does not show that the pathway is active here.
Class: Metabolism > Carbohydrate metabolism

## Reactions
1D-myo-Inositol 3-phosphate => myo-Inositol. 1D-myo-Inositol 3-phosphate + H2O <=> myo-Inositol + Orthophosphate (R01187, EC 3.1.3.25). Catalysed by myo-inositol-1(or 4)-monophosphatase: MUN82_17215.
1-Phosphatidyl-D-myo-inositol => Inositol 1-phosphate. 1-Phosphatidyl-D-myo-inositol + H2O <=> Inositol 1-phosphate + 1,2-Diacyl-sn-glycerol (R03332, EC 4.6.1.13). Catalysed by 1-phosphatidylinositol phosphodiesterase: MUN82_11920.
Inositol 1-phosphate => myo-Inositol. Inositol 1-phosphate + H2O <=> myo-Inositol + Orthophosphate (R01185, EC 3.1.3.25). Catalysed by myo-inositol-1(or 4)-monophosphatase: MUN82_17215.
Glycerone phosphate => D-Glyceraldehyde 3-phosphate. D-Glyceraldehyde 3-phosphate <=> Glycerone phosphate (R01015, EC 5.3.1.1). Catalysed by triosephosphate isomerase (TIM): tpiA (MUN82_15335).
myo-Inositol 4-phosphate => myo-Inositol. myo-Inositol 4-phosphate + H2O <=> myo-Inositol + Orthophosphate (R01186, EC 3.1.3.25). Catalysed by myo-inositol-1(or 4)-monophosphatase: MUN82_17215.
Phytic acid => D-myo-Inositol 1,2,4,5,6-pentakisphosphate. Phytic acid + H2O <=> D-myo-Inositol 1,2,4,5,6-pentakisphosphate + Orthophosphate (R03371, EC 3.1.3.8). Catalysed by 3-phytase: MUN82_20485.
